Transferases: transferring sulfur-containing groups (EC 2.8) in the metabolic network seed_Seed224324_1 of Aquifex aeolicus (strain VF5)

- Biotin synthase (rxn08180): (4R,5S)-dethiobiotin + sulfur + S-adenosyl-L-methionine => 5'-deoxyadenosine + biotin + H(+) + L-methionine [cytoplasm]. Genes: peg.682. EC 2.8.1.6
